One subsystem of EMBL GEMs Actinokineospora terrae DSM 44260, a genome-scale metabolic model of Actinokineospora terrae DSM 44260: 5 reactions and 2 genes.
The model file names no subsystems; reactions are grouped by the subsystem or pathway that their identifiers have in BiGG, VMH, KEGG or MetaCyc, so a group may be only a fragment of its pathway.

1. DCPDPS
   Farnesyl diphosphate + 7 Isopentenyl diphosphate => 7 Diphosphate + (E,E,E,E,E,E,E,Z,Z) Decaprenyl diphosphate  (cytosol)

2. UDPDPS2
   Isopentenyl diphosphate + (E,E,E,E,E,E,E,Z,Z) Decaprenyl diphosphate => Diphosphate + Undecaprenyl diphosphate  (cytosol)
   Genes: WP_092777357.1

3. Decaprenyl synthase, EC 2.5.1.91
   Farnesyl diphosphate + 7 Isopentenyl diphosphate => 7 Diphosphate + All trans Decaprenyl diphosphate  (cytosol)

4. Undecaprenyl-diphosphate synthase
   Isopentenyl diphosphate + All trans Decaprenyl diphosphate => Diphosphate + Undecaprenyl diphosphate  (cytosol)
   Genes: WP_092777357.1

5. 2C-methyl-D-erythritol 2,4 cyclodiphosphate dehydratase
   2-C-methyl-D-erythritol 2,4-cyclodiphosphate + H+ => 1-hydroxy-2-methyl-2-(E)-butenyl 4-diphosphate + H2O  (cytosol)
   Genes: WP_092776484.1

Genes: WP_092776484.1, WP_092777357.1

Subsystem: Polyprenyl Metabolism